A KEGG organism pathway
Organism: Paracoccus aminophilus (Prokaryotes > Bacteria > Alphaproteobacteria > Paracoccus)
Derived from the reference map by orthology, which does not show that the pathway is active here.

[Reactions]
- Chloroacetaldehyde => Chloroacetic acid. Chloroacetaldehyde + NAD+ + H2O <=> Chloroacetic acid + NADH + H+ (R05286, EC 1.2.1.3). Catalysed by aldehyde dehydrogenase (NAD+): JCM7686_1806, JCM7686_1762, JCM7686_1061, JCM7686_3330, JCM7686_3319, JCM7686_pAMI1p045, JCM7686_pAMI6p027.
- Chloroacetic acid => Glycolate. Chloroacetic acid + H2O <=> Glycolate + Hydrochloric acid (R05287, EC 3.8.1.2). Catalysed by 2-haloacid dehalogenase: JCM7686_0127.
- trans-3-Chloro-2-propene-1-ol => trans-3-Chloroallyl aldehyde. trans-3-Chloro-2-propene-1-ol + NAD+ <=> trans-3-Chloroallyl aldehyde + NADH + H+ (R05233, EC 1.1.1.1). Catalysed by S-(hydroxymethyl)glutathione dehydrogenase / alcohol dehydrogenase: JCM7686_0086.
- trans-3-Chloroallyl aldehyde => trans-3-Chloroacrylic acid. trans-3-Chloroallyl aldehyde + H2O <=> trans-3-Chloroacrylic acid + 2 H+ (R05237, EC 1.2.1.3). Catalysed by aldehyde dehydrogenase (NAD+): JCM7686_1806, JCM7686_1762, JCM7686_1061, JCM7686_3330, JCM7686_3319, JCM7686_pAMI1p045, JCM7686_pAMI6p027.
- cis-3-Chloro-2-propene-1-ol => cis-3-Chloroallyl aldehyde. cis-3-Chloro-2-propene-1-ol + NAD+ <=> cis-3-Chloroallyl aldehyde + NADH + H+ (R05234, EC 1.1.1.1). Catalysed by S-(hydroxymethyl)glutathione dehydrogenase / alcohol dehydrogenase: JCM7686_0086.
- cis-3-Chloroallyl aldehyde => cis-3-Chloroacrylic acid. cis-3-Chloroallyl aldehyde + H2O <=> cis-3-Chloroacrylic acid + 2 H+ (R05238, EC 1.2.1.3). Catalysed by aldehyde dehydrogenase (NAD+): JCM7686_1806, JCM7686_1762, JCM7686_1061, JCM7686_3330, JCM7686_3319, JCM7686_pAMI1p045, JCM7686_pAMI6p027.

This pathway is Chloroalkane and chloroalkene degradation - Paracoccus aminophilus.
KEGG pathway pami00625
Class: Metabolism > Xenobiotics biodegradation and metabolism
